Organism: Homo sapiens
Evidence: text mining, prediction, high-throughput screens or automatic expansion of pathway diagrams; not curated as such by hand

Text-mined or predicted regulation:
1. Transcription factors without a cited paper, each regulates transcription of [this gene product]: BHLHE22, GRHL2, MAF, MYB, SATB1, TCF3, ZC3H8, ZNF750 [ReMap, DoRothEA confidence D]; CEBPA, ESR1, ETS1, FOS, FOXA1, GATA3, MITF, RUNX1, STAT1, TFAP2C [PAZAR, DoRothEA confidence D]; E2F4 [ARACNe-GTEx, PAZAR, DoRothEA confidence D]; EGR1 [JASPAR, PAZAR, DoRothEA confidence C]

Target: TBC1D10A
Identifier: Q9BXI6
Protein name: TBC1 domain family member 10A